L-glutamate degradation via mesaconate pathway in Modestobacter italicus

Class: Amino-acid degradation. Proteins placed by automatic annotation (unreviewed entries).

Sub-pathway: acetate and pyruvate from L-glutamate
Step 2 of 4: methylaspartate ammonia-lyase (EC 4.3.1.2). Genes: MODMU_4014 (I4F1A3)
  (2S,3S)-3-methyl-L-aspartate = mesaconate + NH4(+) [RHEA:12829]
